A KEGG organism pathway
Organism: Tannerella forsythia (Prokaryotes > Bacteria > Bacteroidota > Tannerella)
The steps and any description are KEGG's general ones. This genome's genes are matched to them by orthology.

Reactions:
Phenylacetic acid => Phenylacetyl-CoA. ATP + Phenylacetic acid + CoA <=> AMP + Diphosphate + Phenylacetyl-CoA (R02539, EC 6.2.1.30). Catalysed by phenylacetate-CoA ligase: BFO_0731.
Phenylpyruvate <=> L-Phenylalanine. L-Phenylalanine + 2-Oxoglutarate <=> Phenylpyruvate + L-Glutamate (R00694, EC 2.6.1.1). Catalysed by aspartate aminotransferase: aspC (BFO_1665), BFO_3053.

Name of this pathway: Phenylalanine metabolism - Tannerella forsythia
KEGG pathway tfo00360
Class: Metabolism > Amino acid metabolism
